Vibrio cholerae infection - Cervus canadensis (wapiti)
KEGG pathway ccad05110
Organism: Cervus canadensis (wapiti) (Eukaryotes > Animals > Mammals > Artiodactyla)
Derived from the reference map by orthology, which does not show that the pathway is active here.
Class: Human Diseases > Infectious disease: bacterial

[Interactions and regulation (reference wiring, genes placed by orthology)]
  ATP6V1A group (ATP6V1A, ATP6V1B2, ATP6V1B1, ATP6V1C2, ATP6V1C1, ATP6V1D, ATP6V1E1, ATP6V1E2, ATP6V1F, ATP6V1G2, ATP6V1G1, ATP6V1G3, ATP6V0E2, ATP6V0E1, ATP6V0A2, TCIRG1, ATP6V0A4, ATP6V0A1, ATP6V0D1, ATP6V0D2, ATP6V1H, ATP6AP1, ATP6V0C, ATP6V0B, 122446188 [ATPeV1D], 122450380 [ATPeV1D], 122452510 [ATPeV1D], 122427754 [ATPeV1E], 122453727 [ATPeV1E], 122423111 [ATPeV1G], 122428355 [ATPeV1G], 122438902 [ATPeV0E]) activates H+ by phosphorylation.
  ERO1A activates PDIA4.
  122448612 [GNAS]/122448614 [GNAS]/122454307 [GNAS] activates ADCY3/ADCY9.
  KCNQ1 activates Potassium cation by phosphorylation.
  KCNQ1 activates PRKACB/PRKACA, SLC12A2 and ADCY3/ADCY9 by phosphorylation via 3',5'-Cyclic AMP.
  PRKACB/PRKACA activates ADCY3/ADCY9 by phosphorylation via 3',5'-Cyclic AMP.
  PRKACB/PRKACA activates CFTR by phosphorylation.
  CFTR activates Cl- by phosphorylation.
  SLC12A2 activates Potassium cation, Sodium cation and Cl- by phosphorylation.
  SLC12A2 activates PRKACB/PRKACA and ADCY3/ADCY9 by phosphorylation via 3',5'-Cyclic AMP.
  PRKCA activates PLCG1/PLCG2 by phosphorylation via Diacylglycerol.
  PRKCA activates ACTB/ACTG1 by phosphorylation.

[Genes]
  PLCG1 (122448704): 1-phosphatidylinositol 4,5-bisphosphate phosphodiesterase gamma-1 [K01116; EC 3.1.4.11]
  ATP6V1H (122451129): V-type proton ATPase subunit H isoform X1 [K02144]
  ATP6V1A (122445555): V-type proton ATPase catalytic subunit A [K02145; EC 7.1.2.2]
  ATP6V0D1 (122420473): V-type proton ATPase subunit d 1 [K02146]
  ATP6V0D2 (122451264): V-type proton ATPase subunit d 2 isoform X1 [K02146]
  ATP6V1B2 (122431847): V-type proton ATPase subunit B, brain isoform [K02147]
  ATP6V1B1 (122441527): V-type proton ATPase subunit B, kidney isoform [K02147]
  ATP6V1C2 (122442070): V-type proton ATPase subunit C 2 isoform X1 [K02148]
  ATP6V1C1 (122451092): V-type proton ATPase subunit C 1 [K02148]
  ATP6V1D (122443775): V-type proton ATPase subunit D [K02149]
  122446188: V-type proton ATPase subunit D-like [K02149]
  122450380: V-type proton ATPase subunit D-like [K02149]
  122452510: V-type proton ATPase subunit D-like [K02149]
  ATP6V1E1 (122423035): V-type proton ATPase subunit E 1 [K02150]
  122427754: LOW QUALITY PROTEIN: V-type proton ATPase subunit E 1-like [K02150]
  ATP6V1E2 (122441639): V-type proton ATPase subunit E 2 isoform X1 [K02150]
  122453727: V-type proton ATPase subunit E 1-like [K02150]
  ATP6V1F (122438622): V-type proton ATPase subunit F [K02151]
  122423111: V-type proton ATPase subunit G 1-like [K02152]
  122428355: V-type proton ATPase subunit G 1 [K02152]
  ATP6V1G2 (122429765): V-type proton ATPase subunit G 2 isoform X1 [K02152]
  ATP6V1G1 (122431701): V-type proton ATPase subunit G 1 [K02152]
  ATP6V1G3 (122452259): V-type proton ATPase subunit G 3 [K02152]
  ATP6V0E2 (122438846): V-type proton ATPase subunit e 2 [K02153]
  122438902: V-type proton ATPase subunit e 1-like [K02153]
  ATP6V0E1 (122454287): V-type proton ATPase subunit e 1 [K02153]
  ATP6V0A2 (122424477): V-type proton ATPase 116 kDa subunit a2 isoform X1 [K02154]
  TCIRG1 (122431007): V-type proton ATPase 116 kDa subunit a3 isoform X1 [K02154]
  ATP6V0A4 (122438699): V-type proton ATPase 116 kDa subunit A [K02154]
  ATP6V0A1 (122441547): V-type proton ATPase 116 kDa subunit a1 isoform X1 [K02154]
  ATP6V0C (122432969): V-type proton ATPase 16 kDa proteolipid subunit [K02155]
  PRKCA (122424748): protein kinase C alpha type isoform X1 [K02677; EC 2.7.11.13]
  ATP6V0B (122437090): V-type proton ATPase 21 kDa proteolipid subunit [K03661]
  ATP6AP1 (122434690): V-type proton ATPase subunit S1 isoform X1 [K03662]
  PRKACB (122436774): cAMP-dependent protein kinase catalytic subunit beta isoform X1 [K04345; EC 2.7.11.11]
  PRKACA (122440547): cAMP-dependent protein kinase catalytic subunit alpha [K04345; EC 2.7.11.11]
  122448612: guanine nucleotide-binding protein G(s) subunit alpha isoforms short isoform X1 [K04632]
  122448614: neuroendocrine secretory protein 55 [K04632]
  122454307: uncharacterized protein LOC122454307 [K04632]
  KCNQ1 (122431059): potassium voltage-gated channel subfamily KQT member 1 isoform X1 [K04926]
  CFTR (122438337): cystic fibrosis transmembrane conductance regulator isoform X1 [K05031; EC 5.6.1.6]
  ACTB (122432952): actin, cytoplasmic 1 [K05692]
  ACTG1 (122438358): actin, cytoplasmic 2 [K05692]
  TJP1 (122455215): tight junction protein ZO-1 isoform X1 [K05701]
  PLCG2 (122420118): 1-phosphatidylinositol 4,5-bisphosphate phosphodiesterase gamma-2 isoform X1 [K05859; EC 3.1.4.11]
  TJP2 (122453223): tight junction protein 2 [K06098]
  SEC61G (122424741): protein transport protein Sec61 subunit gamma [K07342]
  122440111: ADP-ribosylation factor 2 [K07937]
  ARF1 (122440617): ADP-ribosylation factor 1 [K07937]
  122448790: ADP-ribosylation factor 1 [K07937]
  ADCY3 (122441999): adenylate cyclase type 3 [K08043; EC 4.6.1.1]
  ADCY9 (122432769): adenylate cyclase type 9 isoform X1 [K08049; EC 4.6.1.1]
  SEC61B (122453212): protein transport protein Sec61 subunit beta [K09481]
  PDIA4 (122438831): protein disulfide-isomerase A4 [K09582; EC 5.3.4.1]
  KDELR1 (122421030): ER lumen protein retaining receptor [K10949]
  KDELR3 (122424083): ER lumen protein retaining receptor [K10949]
  KDELR2 (122433320): ER lumen protein retaining receptor [K10949]
  ERO1A (122443029): ERO1-like protein alpha [K10950; EC 1.8.4.-]
  SLC12A2 (122440121): solute carrier family 12 (sodium/potassium/chloride transporter), member 2 [K10951]
  SEC61A1 (122424590): protein transport protein Sec61 subunit alpha [K10956]
  SEC61A2 (122448974): protein transport protein Sec61 subunit alpha [K10956]
